A KEGG organism pathway
Organism: Aeromicrobium yanjiei (Prokaryotes > Bacteria > Actinomycetota > Aeromicrobium)
Derived from the reference map by orthology, which does not show that the pathway is active here.

Reactions
  3-Hydroxy-3-(4-methylpent-3-en-1-yl)glutaryl-CoA => 7-Methyl-3-oxo-6-octenoyl-CoA. 3-Hydroxy-3-(4-methylpent-3-en-1-yl)glutaryl-CoA <=> 7-Methyl-3-oxo-6-octenoyl-CoA + Acetate (R08090, EC 4.1.3.4). Catalysed by hydroxymethylglutaryl-CoA lyase: GEV26_00525.
  7-Methyl-3-oxo-6-octenoyl-CoA => 5-Methylhex-4-enoyl-CoA. 7-Methyl-3-oxo-6-octenoyl-CoA + CoA <=> 5-Methylhex-4-enoyl-CoA + Acetyl-CoA (R08091, EC 2.3.1.16). Catalysed by acetyl-CoA acyltransferase: GEV26_03310, GEV26_09655.
  (2E)-5-Methylhexa-2,4-dienoyl-CoA => 3-Hydroxy-5-methylhex-4-enoyl-CoA. (2E)-5-Methylhexa-2,4-dienoyl-CoA + H2O <=> 3-Hydroxy-5-methylhex-4-enoyl-CoA (R08093, EC 4.2.1.17). Catalysed by enoyl-CoA hydratase: GEV26_04320, GEV26_02535, GEV26_12355; 3-hydroxyacyl-CoA dehydrogenase / enoyl-CoA hydratase / 3-hydroxybutyryl-CoA epimerase: GEV26_17445.
  3-Hydroxy-5-methylhex-4-enoyl-CoA => 5-Methyl-3-oxo-4-hexenoyl-CoA. 3-Hydroxy-5-methylhex-4-enoyl-CoA + NAD+ <=> 5-Methyl-3-oxo-4-hexenoyl-CoA + NADH + H+ (R08094, EC 1.1.1.35). Catalysed by 3-hydroxyacyl-CoA dehydrogenase: GEV26_08925; 3-hydroxyacyl-CoA dehydrogenase / enoyl-CoA hydratase / 3-hydroxybutyryl-CoA epimerase: GEV26_17445.
  5-Methyl-3-oxo-4-hexenoyl-CoA => 3-Methylcrotonyl-CoA. 5-Methyl-3-oxo-4-hexenoyl-CoA + CoA <=> 3-Methylcrotonyl-CoA + Acetyl-CoA (R08095, EC 2.3.1.16). Catalysed by acetyl-CoA acyltransferase: GEV26_03310, GEV26_09655.
  cis-2-Methyl-5-isopropylhexa-2,5-dienoyl-CoA => 3-Hydroxy-2,6-dimethyl-5-methylene-heptanoyl-CoA. cis-2-Methyl-5-isopropylhexa-2,5-dienoyl-CoA + H2O <=> 3-Hydroxy-2,6-dimethyl-5-methylene-heptanoyl-CoA (R06411, EC 4.2.1.17). Catalysed by enoyl-CoA hydratase: GEV26_04320, GEV26_02535, GEV26_12355; 3-hydroxyacyl-CoA dehydrogenase / enoyl-CoA hydratase / 3-hydroxybutyryl-CoA epimerase: GEV26_17445.
  trans-2-Methyl-5-isopropylhexa-2,5-dienoyl-CoA => 3-Hydroxy-2,6-dimethyl-5-methylene-heptanoyl-CoA. trans-2-Methyl-5-isopropylhexa-2,5-dienoyl-CoA + H2O <=> 3-Hydroxy-2,6-dimethyl-5-methylene-heptanoyl-CoA (R06412, EC 4.2.1.17). Catalysed by enoyl-CoA hydratase: GEV26_04320, GEV26_02535, GEV26_12355; 3-hydroxyacyl-CoA dehydrogenase / enoyl-CoA hydratase / 3-hydroxybutyryl-CoA epimerase: GEV26_17445.
  Links (R)-(+)-Citronellal and Citronellate. (R)-(+)-Citronellal + NAD+ + H2O <=> Citronellate + NADH + H+ (R08087, EC 1.2.1.-). Catalysed by citronellol/citronellal dehydrogenase: GEV26_17370.
  Links (S)-(-)-Citronellal and Citronellate. (S)-(-)-Citronellal + NAD+ + H2O <=> Citronellate + NADH + H+ (R08096, EC 1.2.1.-). Catalysed by citronellol/citronellal dehydrogenase: GEV26_17370.
  Links beta-Citronellol and (R)-(+)-Citronellal. beta-Citronellol + NAD+ <=> (R)-(+)-Citronellal + NADH + H+ (R10125, EC 1.1.1.-). Catalysed by citronellol/citronellal dehydrogenase: GEV26_17370.
  Links (-)-Citronellol and (S)-(-)-Citronellal. (-)-Citronellol + NAD+ <=> (S)-(-)-Citronellal + NADH + H+ (R10126, EC 1.1.1.-). Catalysed by citronellol/citronellal dehydrogenase: GEV26_17370.

This pathway is Pinene, camphor and geraniol degradation - Aeromicrobium yanjiei.
KEGG pathway aef00907
Class: Metabolism > Metabolism of terpenoids and polyketides
